# Cell cycle organisation > cytokinesis > cell-plate formation > cell plate maturation factor (AIR9)

Organism: Schrenkiella parvula
Source: MapMan bin assignment (PLAZA 5.0)

Genes assigned to this bin (1):
- Sp4g16960

Identifier: 13.4.2.5
Parent bin: Cell cycle organisation > cytokinesis > cell-plate formation
